MapMan bin: Secondary metabolism > terpenoids > isoprenyl diphosphate biosynthesis > geranyl diphosphate synthase complex > regulatory subunit SSU/IDS12
Species: Oryza sativa ssp. indica
Database: MapMan bin assignment (PLAZA 5.0)
Identifier: 9.1.3.1.2
Parent bin: Secondary metabolism > terpenoids > isoprenyl diphosphate biosynthesis > geranyl diphosphate synthase complex

Genes assigned to this bin (1):
- OsR498G0204485000.01
